Pathway: Chlorocyclohexane and chlorobenzene degradation - Usitatibacter rugosus
KEGG pathway uru00361
Organism: Usitatibacter rugosus (Prokaryotes > Bacteria > Betaproteobacteria > Usitatibacter)
The steps and any description are KEGG's general ones. This genome's genes are matched to them by orthology.
Class: Metabolism > Xenobiotics biodegradation and metabolism

## Reactions
* 2,5-Dichloro-carboxymethylenebut-2-en-4-olide => 2,5-Dichloro-4-oxohex-2-enedioate. 2,5-Dichloro-carboxymethylenebut-2-en-4-olide + H2O <=> 2,5-Dichloro-4-oxohex-2-enedioate (R06835, EC 3.1.1.45). Catalysed by carboxymethylenebutenolidase: DSM104443_01955.
* Chloroacetic acid => Glycolate. Chloroacetic acid + H2O <=> Glycolate + Hydrochloric acid (R05287, EC 3.8.1.2, 3.8.1.3). Catalysed by 2-haloacid dehalogenase: DSM104443_03440; haloacetate dehalogenase: DSM104443_03445.
* cis-2-Chloro-4-carboxymethylenebut-2-en-1,4-olide => 2-Chloromaleylacetate. cis-2-Chloro-4-carboxymethylenebut-2-en-1,4-olide + H2O <=> 2-Chloromaleylacetate (R05511, EC 3.1.1.45). Catalysed by carboxymethylenebutenolidase: DSM104443_01955.
* trans-4-Carboxymethylenebut-2-en-4-olide => 2-Maleylacetate. trans-4-Carboxymethylenebut-2-en-4-olide + H2O <=> 2-Maleylacetate (R06838, EC 3.1.1.45). Catalysed by carboxymethylenebutenolidase: DSM104443_01955.
* cis-4-Carboxymethylenebut-2-en-4-olide => 2-Maleylacetate. cis-4-Carboxymethylenebut-2-en-4-olide + H2O <=> 2-Maleylacetate (R03893, EC 3.1.1.45). Catalysed by carboxymethylenebutenolidase: DSM104443_01955.
* Protoanemonin => cis-Acetylacrylate. Protoanemonin + H2O <=> cis-Acetylacrylate (R05510, EC 3.1.1.45). Catalysed by carboxymethylenebutenolidase: DSM104443_01955.
* 2,3,5-Trichlorodienelactone => 2,3,5-Trichloromaleylacetate. 2,3,5-Trichlorodienelactone + H2O <=> 2,3,5-Trichloromaleylacetate (R09136, EC 3.1.1.45). Catalysed by carboxymethylenebutenolidase: DSM104443_01955.
